pyruvate fermentation to (R)-acetoin II in Paragemmobacter aquarius
Subsystem of Gemmobacter-aquarius (paromita98/RECONSTRUCTION-OF-GENOME-SCALE-METABOLIC-MODEL), a genome-scale metabolic model of Paragemmobacter aquarius. It holds 7 reactions and 1 gene.

1. pyruvate:pyruvate acetaldehydetransferase (decarboxylating), EC 2.2.1.6, 4.1.3.18
   H+ + 2 Pyruvate => CO2 + ALCTT  (cytosol)
   Genes: NZ_CP028918_1_1939877_1941601
   KEGG R00006; MetaNetX MNXR106335

2. 2-Acetolactate pyruvate-lyase (carboxylating), EC 2.2.1.6, 4.1.3.18
   ALCTT + TPP <=> Pyruvate + 2-Hydroxyethyl-ThPP  (cytosol)
   Genes: NZ_CP028918_1_1939877_1941601
   KEGG R03050; MetaNetX MNXR107912

3. pyruvate:thiamin diphosphate acetaldehydetransferase (decarboxylating), EC 2.2.1.6, 4.1.3.18
   H+ + Pyruvate + TPP => CO2 + 2-Hydroxyethyl-ThPP  (cytosol)
   Genes: NZ_CP028918_1_1939877_1941601
   KEGG R00014; MetaNetX MNXR102428

4. (S)-2-Aceto-2-hydroxybutanoate pyruvate-lyase (carboxylating), EC 2.2.1.6, 4.1.3.18
   2-Hydroxyethyl-ThPP + 2-Oxobutyrate <=> TPP + 2-Aceto-2-hydroxybutanoate  (cytosol)
   Genes: NZ_CP028918_1_1939877_1941601

5. (S)-2-Acetolactate pyruvate-lyase (carboxylating), EC 2.2.1.6, 4.1.3.18
   TPP + (2S)-2-hydroxy-2-methyl-3-oxobutanoate <=> Pyruvate + 2-Hydroxyethyl-ThPP  (cytosol)
   Genes: NZ_CP028918_1_1939877_1941601

6. pyruvate:2-oxobutanoate acetaldehydetransferase (decarboxylating), EC 2.2.1.6, 4.1.3.18
   H+ + Pyruvate + 2-Oxobutyrate => CO2 + 2-Aceto-2-hydroxybutanoate  (cytosol)
   Genes: NZ_CP028918_1_1939877_1941601

7. pyruvate:pyruvate acetaldehydetransferase (decarboxylating), EC 2.2.1.6, 4.1.3.18
   H+ + 2 Pyruvate => CO2 + (2S)-2-hydroxy-2-methyl-3-oxobutanoate  (cytosol)
   Genes: NZ_CP028918_1_1939877_1941601